A KEGG organism pathway
Organism: Bubalus bubalis (water buffalo) (Eukaryotes > Animals > Mammals > Artiodactyla)
Derived from the reference map by orthology, which does not show that the pathway is active here.

Interactions and regulation (reference wiring, genes placed by orthology)
TLR4/TLR2 activates MYD88.
TLR4/TLR2 indirectly activates NOS2.
MYD88 activates IRAK1/IRAK4.
IRAK1/IRAK4 activates TRAF6.
TRAF6 activates the complex of TAB1/TAB2 + MAP3K7.
The complex of TAB1/TAB2 + MAP3K7 indirectly phosphorylates NFKBIB/NFKBIA.
NFKBIB/NFKBIA dissociates from NFKB1/RELA.
NFKB1/RELA induces expression of IL1A, IL1B, IL12A/IL12B and TNF.
NOS2 activates Nitric oxide.
IL4 indirectly inhibits NOS2.
IL10 indirectly inhibits NOS2.
C3 binds ITGB2/102396526 [ITGAM].
ITGB2/102396526 [ITGAM] indirectly activates PTGS2.
PTGS2 activates Prostaglandin E2.
TGFB1/TGFB2/TGFB3 indirectly inhibits NOS2.
112582609 [IGH]/112582664 [IGH] binds FCGR1A/102411087 [FCGR2A]/102410092 [FCGR3].
FCGR1A/102411087 [FCGR2A]/102410092 [FCGR3] indirectly activates MAPK14/MAPK13/MAPK12 and PTGS2.
MAPK14/MAPK13/MAPK12 induces expression of NOS2 and IL12A/IL12B.
EEF1A2 group (EEF1A2, EEF1A1, 102389646 [EEF1A], 102393331 [EEF1A], 102409600 [EEF1A], 112581190 [EEF1A], 112587408 [EEF1A], 123464944 [EEF1A]) activates PTPN6.
PTPN6 inhibits MAPK1/MAPK3 and JAK1/JAK2 by dephosphorylation.
MAPK1/MAPK3 activates ELK1 and JUN by phosphorylation.
ELK1 induces expression of FOS.
JAK1/JAK2 activates STAT1 by phosphorylation.
STAT1 induces expression of NOS2, IL12A/IL12B and 102389065 [MHC2] group (102389065 [MHC2], 102389605 [MHC2], 102389936 [MHC2], 102390270 [MHC2], 102392808 [MHC2], 102393133 [MHC2], 102394631 [MHC2], 102407601 [MHC2], 102408905 [MHC2], 102409438 [MHC2], 102409778 [MHC2], 112578753 [MHC2]).
N-Acylsphingosine inhibits PRKCB.
N-Acylsphingosine indirectly inhibits MAPK1/MAPK3.
PRKCB activates the complex of NCF2 + NCF4 + NCF1.
PRKCB activates MAPK1/MAPK3 by phosphorylation.
The complex of NCF2 + NCF4 + NCF1 dissociates from the complex of CYBB + 102413072 [CYBA].
IFNG binds the complex of IFNGR1 + IFNGR2.
The complex of IFNGR1 + IFNGR2 binds JAK1/JAK2.
The complex of IFNGR1 + IFNGR2 indirectly induces expression of MARCKSL1.

Genes
NFKB1 (102403930): nuclear factor NF-kappa-B p105 subunit isoform X2 [K02580]
NFKBIB (102407178): NF-kappa-B inhibitor beta [K02581]
TNF (102392112): tumor necrosis factor isoform X1 [K03156]
TRAF6 (102399580): TNF receptor-associated factor 6 [K03175; EC 2.3.2.27]
102389646: elongation factor 1-alpha 1 [K03231]
102393331: elongation factor 1-alpha 1-like [K03231]
EEF1A2 (102395587): elongation factor 1-alpha 2 [K03231]
102409600: LOW QUALITY PROTEIN: elongation factor 1-alpha, oocyte form [K03231]
EEF1A1 (102413433): elongation factor 1-alpha 1 [K03231]
112581190: elongation factor 1-alpha 1-like [K03231]
112587408: elongation factor 1-alpha 1-like [K03231]
123464944: elongation factor 1-alpha 1-like [K03231]
C3 (102407588): complement C3 [K03990]
MAPK1 (102396206): mitogen-activated protein kinase 1 isoform X1 [K04371; EC 2.7.11.24]
MAPK3 (102403296): mitogen-activated protein kinase 3 [K04371; EC 2.7.11.24]
ELK1 (112577626): ETS domain-containing protein Elk-1 [K04375]
FOS (102393791): proto-oncogene C-Fos [K04379]
IL1A (102413678): interleukin-1 alpha isoform X1 [K04383]
TAB1 (102395598): TGF-beta-activated kinase 1 and MAP3K7-binding protein 1 isoform X2 [K04403]
TAB2 (102413796): TGF-beta-activated kinase 1 and MAP3K7-binding protein 2 isoform X1 [K04404]
MAP3K7 (102415113): mitogen-activated protein kinase kinase kinase 7 isoform X4 [K04427; EC 2.7.11.25]
MAPK14 (102397149): mitogen-activated protein kinase 14 isoform X4 [K04441; EC 2.7.11.24]
MAPK13 (102397694): mitogen-activated protein kinase 13 isoform X1 [K04441; EC 2.7.11.24]
MAPK12 (102409665): mitogen-activated protein kinase 12 isoform X3 [K04441; EC 2.7.11.24]
JAK2 (102412645): tyrosine-protein kinase JAK2 isoform X1 [K04447; EC 2.7.10.2]
JUN (102405224): transcription factor AP-1 [K04448]
IL1B (102396262): interleukin-1 beta isoform X1 [K04519]
IFNG (102416494): interferon gamma precursor [K04687]
MYD88 (123465262): myeloid differentiation primary response protein MyD88 isoform X1 [K04729]
IRAK1 (102396505): interleukin-1 receptor-associated kinase 1 isoform X1 [K04730; EC 2.7.11.1]
IRAK4 (102402933): interleukin-1 receptor-associated kinase 4 isoform X1 [K04733; EC 2.7.11.1]
NFKBIA (102412626): NF-kappa-B inhibitor alpha [K04734]
RELA (102397938): transcription factor P65 [K04735]
IFNGR1 (102410135): interferon gamma receptor 1 [K05132]
IFNGR2 (102393764): interferon gamma receptor 2 [K05133]
IL12A (102406980): interleukin-12 subunit alpha precursor [K05406]
IL12B (102409559): interleukin-12 subunit beta isoform X1 [K05425]
IL4 (102397131): interleukin-4 precursor [K05430]
IL10 (102400790): interleukin-10 precursor [K05443]
PTPN6 (102390574): tyrosine-protein phosphatase non-receptor type 6 isoform X3 [K05697; EC 3.1.3.48]
ITGB1 (102401423): integrin beta-1 isoform X1 [K05719]
102401695: LOW QUALITY PROTEIN: integrin beta-1-like [K05719]
102396526: integrin alpha-M [K06461]
102410092: low affinity immunoglobulin gamma Fc region receptor III isoform X1 [K06463]
ITGB2 (102400120): integrin beta-2 isoform X1 [K06464]
102411087: low affinity immunoglobulin gamma Fc region receptor II isoform X2 [K06472]
ITGA4 (102405463): integrin alpha-4 isoform X3 [K06483]
FCGR1A (102410120): LOW QUALITY PROTEIN: high affinity immunoglobulin gamma Fc receptor I [K06498]
102389065: DLA class II histocompatibility antigen, DR-1 beta chain isoform X2 [K06752]
102389605: SLA class II histocompatibility antigen, DQ haplotype D alpha chain [K06752]
102389936: rano class II histocompatibility antigen, A beta chain isoform X1 [K06752]
102390270: HLA class II histocompatibility antigen, DO beta chain isoform X1 [K06752]
102392808: HLA class II histocompatibility antigen, DM beta chain [K06752]
102393133: HLA class II histocompatibility antigen, DM alpha chain [K06752]
102394631: HLA class II histocompatibility antigen, DO alpha chain isoform X1 [K06752]
102407601: mamu class II histocompatibility antigen, DR alpha chain-like [K06752]
102408905: DLA class II histocompatibility antigen, DR-1 beta chain [K06752]
102409438: SLA class II histocompatibility antigen, DQ haplotype D alpha chain [K06752]
102409778: boLa class II histocompatibility antigen, DQB*0101 beta chain isoform X2 [K06752]
112578753: H-2 class II histocompatibility antigen, E-S beta chain [K06752]
112582609: immunoglobulin heavy chain [K06856]
112582664: immunoglobulin heavy chain [K06856]
102413072: cytochrome b-245, alpha polypeptide [K08009]
NCF2 (102394950): neutrophil cytosol factor 2 isoform X1 [K08010]
NCF1 (102413685): neutrophil cytosol factor 1 isoform X1 [K08011]
NCF4 (102413684): neutrophil cytosol factor 4 [K08012]
TLR2 (102397791): toll-like receptor 2 isoform X1 [K10159]
TLR4 (102407022): toll-like receptor 4 precursor [K10160]
JAK1 (102405285): tyrosine-protein kinase JAK1 [K11217; EC 2.7.10.2]
STAT1 (102415500): signal transducer and activator of transcription 1-alpha/beta isoform X2 [K11220]
PTGS2 (102416528): prostaglandin G/H synthase 2 [K11987; EC 1.14.99.1]
NOS2 (102401026): nitric oxide synthase, inducible isoform X1 [K13241; EC 1.14.13.39]
TGFB1 (102413660): transforming growth factor beta-1 proprotein isoform X2 [K13375]
TGFB2 (102390629): transforming growth factor beta-2 proprotein isoform X3 [K13376]
TGFB3 (102389416): transforming growth factor beta-3 proprotein [K13377]
MARCKSL1 (102407638): MARCKS-related protein [K13536]
PRKCB (102407189): protein kinase C beta type isoform X2 [K19662; EC 2.7.11.13]
CYBB (102415288): NADPH oxidase 2 [K21421; EC 1.-.-.-]

This pathway is Leishmaniasis - Bubalus bubalis (water buffalo).
KEGG pathway bbub05140
Class: Human Diseases > Infectious disease: parasitic

Leishmania is an intracellular protozoan parasite of macrophages that causes visceral, mucosal, and cutaneous diseases. The parasite is transmitted to humans by sandflies, where they survive and proliferate intracellularly by deactivating the macrophage. Successful infection of Leishmania is achieved by alteration of signaling events in the host cell, leading to enhanced production of the autoinhibitory molecules like TGF-beta and decreased induction of cytokines such as IL12 for protective immunity. Nitric oxide production is also inhibited. In addition, defective expression of major histocompatibility complex (MHC) genes silences subsequent T cell activation mediated by macrophages, resulting in abnormal immune responses.
